Organism: Crystallibacter crystallopoietes. Proteins placed by automatic annotation (unreviewed entries).

Member: thymidylate synthase (EC 2.1.1.45). Genes: thyA (SAMN04489742_3133, A0A1H1EX40)
  dUMP + (6R)-5,10-methylene-5,6,7,8-tetrahydrofolate = 7,8-dihydrofolate + dTMP [RHEA:12104]

Pathway: dTTP biosynthesis (pyrimidine metabolism) in Crystallibacter crystallopoietes.
